L-threonine biosynthesis in Streptomyces lavendulae subsp. lavendulae

Class: Amino-acid biosynthesis. Proteins placed by automatic annotation (unreviewed entries).

Sub-pathway: L-threonine from L-aspartate
Step 1 of 5: aspartate kinase (EC 2.7.2.4). Genes: ask (SLAV_20510, A0A2K8PJW5)
  L-aspartate + ATP = 4-phospho-L-aspartate + ADP [RHEA:23776]
Step 2 of 5: aspartate-semialdehyde dehydrogenase (EC 1.2.1.11). Genes: asd2 (SLAV_24340, A0A2K8PKR1)
  L-aspartate 4-semialdehyde + phosphate + NADP(+) = 4-phospho-L-aspartate + NADPH + H(+) [RHEA:24284]
Step 3 of 5: homoserine dehydrogenase (EC 1.1.1.3). Genes: hom (SLAV_12995, A0A2K8PD99)
  L-homoserine + NAD(+) = L-aspartate 4-semialdehyde + NADH + H(+) [RHEA:15757]
  L-homoserine + NADP(+) = L-aspartate 4-semialdehyde + NADPH + H(+) [RHEA:15761]
Step 4 of 5: homoserine kinase (EC 2.7.1.39). Genes: thrB (SLAV_12985, A0A2K8PCJ7)
  L-homoserine + ATP = O-phospho-L-homoserine + ADP + H(+) [RHEA:13985]
Step 5 of 5: threonine synthase (EC 4.2.3.1). Genes: thrC1 (SLAV_12990, A0A2K8PCI5)
  O-phospho-L-homoserine + H2O = L-threonine + phosphate [RHEA:10840]
